D-Amino acid metabolism - Leptospira santarosai
KEGG pathway lst00470
Organism: Leptospira santarosai (Prokaryotes > Bacteria > Spirochaetota > Leptospira)
Projected from a reference pathway through KEGG orthologs, so not all of it need apply to this organism.
Class: Metabolism > Metabolism of other amino acids

Reactions:
D-Alanine => D-Alanyl-D-alanine. ATP + 2 D-Alanine <=> ADP + Orthophosphate + D-Alanyl-D-alanine (R01150, EC 6.3.2.4). Catalysed by D-alanine-D-alanine ligase: LSS_01592, LSS_09094.
D-Glutamine => D-Glutamate. D-Glutamine + H2O <=> D-Glutamate + Ammonia (R01579, EC 3.5.1.2). Catalysed by phosphoribosylformylglycinamidine synthase subunit PurQ / glutaminase: LSS_18588.
D-Glutamate => UDP-N-acetylmuramoyl-L-alanyl-D-glutamate. ATP + UDP-N-acetylmuramoyl-L-alanine + D-Glutamate <=> ADP + Orthophosphate + UDP-N-acetylmuramoyl-L-alanyl-D-glutamate (R02783, EC 6.3.2.9). Catalysed by UDP-N-acetylmuramoylalanine--D-glutamate ligase: LSS_02217.
L-Glutamate <=> D-Glutamate (R00260, EC 5.1.1.3). Catalysed by glutamate racemase: LSS_05663.
LL-2,6-Diaminoheptanedioate <=> meso-2,6-Diaminoheptanedioate (R02735, EC 5.1.1.7). Catalysed by diaminopimelate epimerase: LSS_14511.
meso-2,6-Diaminoheptanedioate => L-Lysine. meso-2,6-Diaminoheptanedioate <=> L-Lysine + CO2 (R00451, EC 4.1.1.20). Catalysed by diaminopimelate decarboxylase: LSS_10508.
